Multi-process regulation > retrograde signalling > organellar-signalling mediator (RCD1)
Oryza sativa Japonica Group, MapMan bin assignment (MapMan store resource 541)

Identifier: 27.15.3
Parent bin: Multi-process regulation > retrograde signalling

Genes assigned to this bin (5):
- LOC4349501 (inactive poly [ADP-ribose] polymerase RCD1)
- LOC4340647 (inactive poly [ADP-ribose] polymerase RCD1)
- LOC4334829 (probable inactive poly [ADP-ribose] polymerase SRO1)
- LOC4337365 (uncharacterized LOC4337365)
- LOC4332145 (probable inactive poly [ADP-ribose] polymerase SRO2)
